# GRIN2B
Organism: Homo sapiens
Modification: phosphorylation
Evidence: text mining, prediction, high-throughput screens or automatic expansion of pathway diagrams; not curated as such by hand; the effect may be indirect
Protein name: Glutamate receptor ionotropic, NMDA 2B

Proteins and sites reported downstream:
- GRIN2B: Tyr1474 [REACH; PMID 22781170, 25100942, 26229100, 28273943]